# Vesicle trafficking > post-Golgi trafficking > target membrane fusion > regulation > regulatory protein (alpha-SNAP/SEC17)

Organism: Arabidopsis thaliana
Source: MapMan bin assignment (PLAZA 5.0)

Genes assigned to this bin (2):
- ALPHA-SNAP1 (alpha-soluble NSF attachment protein 1)
- ALPHA-SNAP2 (alpha-soluble NSF attachment protein 2)

Identifier: 22.3.5.2.5
Parent bin: Vesicle trafficking > post-Golgi trafficking > target membrane fusion > regulation
